Organism: Olea europaea
Source: MapMan bin assignment (PLAZA 5.0)

Genes assigned to this bin (8):
Oeu001244.1 Oeu001245.1 Oeu007689.2 Oeu017339.1 Oeu017343.1 Oeu018519.1 Oeu054604.1 Oeu058873.1

MapMan bin: Cell wall organisation > cutin and suberin > cutin polyester biosynthesis > cutin synthase (CD)
Identifier: 21.9.5.2
Parent bin: Cell wall organisation > cutin and suberin > cutin polyester biosynthesis
